Organism: Rhodoferax ferrireducens T118 DSM 15236, genome GCF_000013605.1 (Betaproteobacteria); 8 of 12 orthologous groups of one pathway present.

- ribA, GTP cyclohydrolase II (COG0807; EC 3.5.4.25): RFER_RS13475 (WP_041792291.1, 374 aa)
- ArfB, 2-amino-5-formylamino-6-ribosylaminopyrimidin-4-one 5'-monophosphate deformylase (COG1402; EC 3.5.1.102): RFER_RS19040 (WP_166485874.1, 283 aa)
- RibD1, Diaminohydroxyphosphoribosylaminopyrimidine deaminase (COG0117; EC 3.5.4.26): RFER_RS13465 (WP_041792288.1, 369 aa)
- RibD2, 5-amino-6-(5-phosphoribosylamino)uracil reductase (COG1985; EC 1.1.1.193): RFER_RS13465 (WP_041792288.1, 369 aa)
- RibB, 3,4-dihydroxy-2-butanone 4-phosphate synthase (COG0108; EC 4.1.99.12): RFER_RS13475 (WP_041792291.1, 374 aa)
- RibE, 6,7-dimethyl-8-ribityllumazine synthase (COG0054; EC 2.5.1.78): RFER_RS13480 (WP_011464953.1, 157 aa)
- RibC, Riboflavin synthase (COG0307; EC 2.5.1.9): RFER_RS13470 (WP_011464951.1, 214 aa)
- RibF1, FAD synthase (COG0196; EC 2.7.7.2): RFER_RS07205 (WP_011463734.1, 322 aa)
Not found in this genome: gch3 (COG2429), RibCA (COG1731), RifK (COG1339), RibL (COG0615)

Pathway or system: Riboflavin/FAD biosynthesis.
